Lipopolysaccharide biosynthesis in Rhodonellum psychrophilum GCM71 = DSM 17998

Class: Bacterial outer membrane biogenesis. Proteins placed by automatic annotation (unreviewed entries).

Member: 3-deoxy-8-phosphooctulonate synthase (EC 2.5.1.55). Genes: kdsA (P872_15140, U5C2W8)
  D-arabinose 5-phosphate + phosphoenolpyruvate + H2O = 3-deoxy-alpha-D-manno-2-octulosonate-8-phosphate + phosphate [RHEA:14053]
